Pyrimidine metabolism - Drosophila melanogaster (fruit fly)
KEGG pathway dme00240
Organism: Drosophila melanogaster (fruit fly) (Eukaryotes > Animals > Insects > Diptera)
Genes are placed on KEGG's reference pathway by orthology. The organism may not use every step.
Class: Metabolism > Nucleotide metabolism

Pyrimidine degradation, uracil => beta-alanine, thymine => 3-aminoisobutanoate (module M00046, complete in this genome)
(1) Uracil <=> 5,6-Dihydrouracil. 5,6-Dihydrouracil + NADP+ <=> Uracil + NADPH + H+ (R00978, EC 1.3.1.2). Catalysed by dihydropyrimidine dehydrogenase (NADP+): su(r) (Dmel_CG2194).
(2) 5,6-Dihydrouracil <=> 3-Ureidopropionate. 5,6-Dihydrouracil + H2O <=> 3-Ureidopropionate (R02269, EC 3.5.2.2). Catalysed by dihydropyrimidinase: CRMP (Dmel_CG1411).
(3) 3-Ureidopropionate => beta-Alanine. 3-Ureidopropionate + H2O <=> beta-Alanine + CO2 + Ammonia (R00905, EC 3.5.1.6). Catalysed by beta-ureidopropionase: pyd3 (Dmel_CG3027).
(4) New starting compound: Thymine <=> (R)-5,6-Dihydrothymine. (R)-5,6-Dihydrothymine + NADP+ <=> Thymine + NADPH + H+ (R01415, EC 1.3.1.2). Catalysed by dihydropyrimidine dehydrogenase (NADP+): su(r).
(5) (R)-5,6-Dihydrothymine <=> (R)-3-Ureidoisobutyrate. (R)-5,6-Dihydrothymine + H2O <=> (R)-3-Ureidoisobutyrate (R03055, EC 3.5.2.2). Catalysed by dihydropyrimidinase: CRMP.
(6) (R)-3-Ureidoisobutyrate => (R)-3-Amino-2-methylpropanoate. (R)-3-Ureidoisobutyrate + H2O <=> (R)-3-Amino-2-methylpropanoate + CO2 + Ammonia (R04666, EC 3.5.1.6). Catalysed by beta-ureidopropionase: pyd3.

Pyrimidine deoxyribonucleotide biosynthesis, UDP => dTTP (module M00938, complete in this genome)
(1) UDP => dUDP. dUDP + Thioredoxin disulfide + H2O <=> Thioredoxin + UDP (R02018, EC 1.17.4.1). Catalysed by ribonucleoside-diphosphate reductase subunit M1: RnrL (Dmel_CG5371); ribonucleoside-diphosphate reductase subunit M2: RnrS (Dmel_CG8975).
(2) dUDP <=> dUTP. ATP + dUDP <=> ADP + dUTP (R02331, EC 2.7.4.6). Catalysed by nucleoside-diphosphate kinase: CG15547 (Dmel_CG15547), awd (Dmel_CG2210), Dmel_CG5310, Dmel_CG8362.
(3) dUTP => dUMP. dUTP + H2O <=> dUMP + Diphosphate (R02100, EC 3.6.1.23). Catalysed by dUTP diphosphatase: dUTPase (Dmel_CG4584).
(4) dUMP => dTMP. dUMP + 5,10-Methylenetetrahydrofolate <=> Dihydrofolate + dTMP (R02101, EC 2.1.1.45). Catalysed by thymidylate synthase: Ts (Dmel_CG3181).
(5) dTMP => dTDP. ATP + dTMP <=> ADP + dTDP (R02094, EC 2.7.4.9). Catalysed by dTMP kinase: CG5757 (Dmel_CG5757).
(6) dTDP <=> dTTP. ATP + dTDP <=> ADP + dTTP (R02093, EC 2.7.4.6). Catalysed by nucleoside-diphosphate kinase: CG15547, awd, Dmel_CG5310, Dmel_CG8362.

Pyrimidine ribonucleotide biosynthesis, UMP => UDP/UTP,CDP/CTP (module M00052, complete in this genome)
(1) UMP <=> UDP. ATP + UMP <=> ADP + UDP (R00158, EC 2.7.4.14). Catalysed by UMP-CMP kinase: Cmpk (Dmel_CG6092).
(2) UDP <=> UTP. ATP + UDP <=> ADP + UTP (R00156, EC 2.7.4.6). Catalysed by nucleoside-diphosphate kinase: CG15547, awd, Dmel_CG5310, Dmel_CG8362.
(3) UTP => CTP. ATP + UTP + Ammonia <=> ADP + Orthophosphate + CTP (R00571, EC 6.3.4.2). Catalysed by CTP synthase: Ctps (Dmel_CG45070). Alternatively: ATP + UTP + L-Glutamine + H2O <=> ADP + Orthophosphate + CTP + L-Glutamate (R00573, EC 6.3.4.2). Catalysed by CTP synthase: Ctps.
(4) CTP <=> CDP. ATP + CDP <=> ADP + CTP (R00570, EC 2.7.4.6). Catalysed by nucleoside-diphosphate kinase: CG15547, awd, Dmel_CG5310, Dmel_CG8362.

Deoxyribonucleotide biosynthesis, ADP/GDP/CDP/UDP => dATP/dGTP/dCTP/dUTP (module M00053, complete in this genome)
(1) ADP => dADP. dADP + Thioredoxin disulfide + H2O <=> Thioredoxin + ADP (R02017, EC 1.17.4.1). Catalysed by ribonucleoside-diphosphate reductase subunit M1: RnrL; ribonucleoside-diphosphate reductase subunit M2: RnrS.
(2) dADP => dATP. ATP + dADP <=> ADP + dATP (R01137, EC 2.7.4.6). Catalysed by nucleoside-diphosphate kinase: CG15547, awd, Dmel_CG5310, Dmel_CG8362.
(3) New starting compound: GDP => dGDP. dGDP + Thioredoxin disulfide + H2O <=> GDP + Thioredoxin (R02019, EC 1.17.4.1). Catalysed by ribonucleoside-diphosphate reductase subunit M1: RnrL; ribonucleoside-diphosphate reductase subunit M2: RnrS.
(4) dGDP => dGTP. ATP + dGDP <=> ADP + dGTP (R01857, EC 2.7.4.6). Catalysed by nucleoside-diphosphate kinase: CG15547, awd, Dmel_CG5310, Dmel_CG8362.
(5) New starting compound: CDP => dCDP. dCDP + Thioredoxin disulfide + H2O <=> Thioredoxin + CDP (R02024, EC 1.17.4.1). Catalysed by ribonucleoside-diphosphate reductase subunit M1: RnrL; ribonucleoside-diphosphate reductase subunit M2: RnrS.
(6) dCDP <=> dCTP. ATP + dCDP <=> ADP + dCTP (R02326, EC 2.7.4.6). Catalysed by nucleoside-diphosphate kinase: CG15547, awd, Dmel_CG5310, Dmel_CG8362.
(7) New starting compound: UDP => dUDP. Reaction R02018 (RnrL, RnrS), as in step 1 of module M00938.
(8) dUDP <=> dUTP. Reaction R02331 (CG15547, awd, Dmel_CG5310, Dmel_CG8362), as in step 2 of module M00938.

De novo pyrimidine biosynthesis, glutamine (+ PRPP) => UMP (module M00051, partly present)
(1) L-Glutamine => Carbamoyl phosphate. 2 ATP + L-Glutamine + HCO3- + H2O <=> 2 ADP + Orthophosphate + L-Glutamate + Carbamoyl phosphate (R00575, EC 6.3.5.5). Catalysed by carbamoyl-phosphate synthase / aspartate carbamoyltransferase / dihydroorotase: r (Dmel_CG18572).
(2) Carbamoyl phosphate => N-Carbamoyl-L-aspartate. Carbamoyl phosphate + L-Aspartate <=> Orthophosphate + N-Carbamoyl-L-aspartate (R01397, EC 2.1.3.2). Catalysed by carbamoyl-phosphate synthase / aspartate carbamoyltransferase / dihydroorotase: r.
(3) N-Carbamoyl-L-aspartate <=> (S)-Dihydroorotate. (S)-Dihydroorotate + H2O <=> N-Carbamoyl-L-aspartate (R01993, EC 3.5.2.3). Catalysed by carbamoyl-phosphate synthase / aspartate carbamoyltransferase / dihydroorotase: r.
(4) (S)-Dihydroorotate <=> Orotate. (S)-Dihydroorotate + Quinone <=> Orotate + Hydroquinone (R01868, EC 1.3.5.2). Catalysed by dihydroorotate dehydrogenase: Dhod (Dmel_CG9741).
(5) Orotate + 5-Phospho-alpha-D-ribose 1-diphosphate <=> Orotidine 5'-phosphate. Orotidine 5'-phosphate + Diphosphate <=> Orotate + 5-Phospho-alpha-D-ribose 1-diphosphate (R01870, EC 2.4.2.10). Catalysed by uridine monophosphate synthetase: r-l (Dmel_CG3593).
(6) Orotidine 5'-phosphate => UMP. Orotidine 5'-phosphate <=> UMP + CO2 (R00965, EC 4.1.1.23). Catalysed by uridine monophosphate synthetase: r-l.

Further reactions
  UMP => Uridine. UMP + H2O <=> Uridine + Orthophosphate (R00963, EC 3.1.3.5). Catalysed by 5'-nucleotidase: CG11883 (Dmel_CG11883), Nt5b (Dmel_CG32549); 5'-nucleotidase: CG30103 (Dmel_CG30103), NT5E-2 (Dmel_CG30104), veil (Dmel_CG4827).
  Uridine => UMP. ATP + Uridine <=> ADP + UMP (R00964, EC 2.7.1.48). Catalysed by uridine kinase: l(2)k01209 (Dmel_CG4798), Uck (Dmel_CG6364).
  Uracil <=> Pseudouridine 5'-phosphate. Uracil + D-Ribose 5-phosphate <=> Pseudouridine 5'-phosphate + H2O (R01055, EC 4.2.1.70). Catalysed by pseudouridylate synthase / pseudouridine kinase: CG2794 (Dmel_CG2794).
  Uridine => UMP. UTP + Uridine <=> UDP + UMP (R00967). Catalysed by uridine kinase: l(2)k01209, Uck.
  Uridine => UMP. GTP + Uridine <=> GDP + UMP (R00968, EC 2.7.1.48). Catalysed by uridine kinase: l(2)k01209, Uck.
  Uridine => UMP. ITP + Uridine <=> IDP + UMP (R00970). Catalysed by uridine kinase: l(2)k01209, Uck.
  Uridine <=> Uracil. Uridine + Orthophosphate <=> Uracil + alpha-D-Ribose 1-phosphate (R01876, EC 2.4.2.3). Catalysed by uridine phosphorylase: CG17224 (Dmel_CG17224), CG3788 (Dmel_CG3788), CG6330 (Dmel_CG6330).
  Uridine => UMP. dGTP + Uridine <=> dGDP + UMP (R01880). Catalysed by uridine kinase: l(2)k01209, Uck.
  Uridine => UMP. dTTP + Uridine <=> dTDP + UMP (R02097). Catalysed by uridine kinase: l(2)k01209, Uck.
  Uridine => UMP. dCTP + Uridine <=> dCDP + UMP (R02327). Catalysed by uridine kinase: l(2)k01209, Uck.
  Uridine => UMP. dUTP + Uridine <=> dUDP + UMP (R02332). Catalysed by uridine kinase: l(2)k01209, Uck.
  UDP => UMP. UDP + H2O <=> UMP + Orthophosphate (R00155, EC 3.6.1.6). Catalysed by ectonucleoside triphosphate diphosphohydrolase 5/6: NTPase (Dmel_CG3059); soluble calcium-activated nucleotidase 1: CG5276 (Dmel_CG5276).
  dUMP => dUDP. ATP + dUMP <=> ADP + dUDP (R02098, EC 2.7.4.9). Catalysed by dTMP kinase: CG5757.
  dUMP => Deoxyuridine. dUMP + H2O <=> Deoxyuridine + Orthophosphate (R02102, EC 3.1.3.5). Catalysed by 5'-nucleotidase: CG11883, Nt5b; 5'-nucleotidase: CG30103, NT5E-2, veil.
  Deoxyuridine => dUMP. ATP + Deoxyuridine <=> ADP + dUMP (R02099, EC 2.7.1.145). Catalysed by deoxynucleoside kinase: dnk (Dmel_CG5452).
  Deoxyuridine <=> Uracil. Deoxyuridine + Orthophosphate <=> Uracil + 2-Deoxy-D-ribose 1-phosphate (R02484, EC 2.4.2.3). Catalysed by uridine phosphorylase: CG17224, CG3788, CG6330.
  dTMP => Thymidine. dTMP + H2O <=> Thymidine + Orthophosphate (R01569, EC 3.1.3.5). Catalysed by 5'-nucleotidase: CG11883, Nt5b; 5'-nucleotidase: CG30103, NT5E-2, veil.
  Thymidine => dTMP. ATP + Thymidine <=> ADP + dTMP (R01567, EC 2.7.1.145). Catalysed by deoxynucleoside kinase: dnk.
  Cytidine => CMP. ATP + Cytidine <=> ADP + CMP (R00513, EC 2.7.1.48). Catalysed by uridine kinase: l(2)k01209, Uck.
  CMP => Cytidine. CMP + H2O <=> Cytidine + Orthophosphate (R00511, EC 3.1.3.5, 3.1.3.91). Catalysed by 5'-nucleotidase: CG11883, Nt5b; 5'-nucleotidase: CG30103, NT5E-2, veil; 7-methylguanosine nucleotidase: cN-IIIB (Dmel_CG3362).
  Cytidine => CMP. UTP + Cytidine <=> UDP + CMP (R00516). Catalysed by uridine kinase: l(2)k01209, Uck.
  CMP <=> CDP. ATP + CMP <=> ADP + CDP (R00512, EC 2.7.4.14). Catalysed by UMP-CMP kinase: Cmpk.
  dCMP => dUMP. dCMP + H2O <=> dUMP + Ammonia (R01663, EC 3.5.4.12). Catalysed by dCMP deaminase: CG6951 (Dmel_CG6951).
  dCMP => Deoxycytidine. dCMP + H2O <=> Deoxycytidine + Orthophosphate (R01664, EC 3.1.3.5). Catalysed by 5'-nucleotidase: CG11883, Nt5b; 5'-nucleotidase: CG30103, NT5E-2, veil.
  Deoxycytidine => dCMP. ATP + Deoxycytidine <=> ADP + dCMP (R01666, EC 2.7.1.145). Catalysed by deoxynucleoside kinase: dnk.
  dCMP <=> dCDP. ATP + dCMP <=> ADP + dCDP (R01665, EC 2.7.4.14). Catalysed by UMP-CMP kinase: Cmpk.
  2'-Deoxy-5-hydroxymethylcytidine-5'-diphosphate => 2'-Deoxy-5-hydroxymethylcytidine-5'-triphosphate. 2'-Deoxy-5-hydroxymethylcytidine-5'-diphosphate + ATP <=> 2'-Deoxy-5-hydroxymethylcytidine-5'-triphosphate + ADP (R00139, EC 2.7.4.6). Catalysed by nucleoside-diphosphate kinase: CG15547, awd, Dmel_CG5310, Dmel_CG8362.
  Deoxycytidine => Deoxyuridine. Deoxycytidine + H2O <=> Deoxyuridine + Ammonia (R02485, EC 3.5.4.5). Catalysed by cytidine deaminase: CG8349 (Dmel_CG8349), CG8353 (Dmel_CG8353), CG8360 (Dmel_CG8360).
  Cytidine => CMP. GTP + Cytidine <=> GDP + CMP (R00517, EC 2.7.1.48). Catalysed by uridine kinase: l(2)k01209, Uck.
  Cytidine => CMP. dATP + Cytidine <=> dADP + CMP (R01548). Catalysed by uridine kinase: l(2)k01209, Uck.
  Cytidine => Uridine. Cytidine + H2O <=> Uridine + Ammonia (R01878, EC 3.5.4.5). Catalysed by cytidine deaminase: CG8349, CG8353, CG8360.
  Cytidine => CMP. dGTP + Cytidine <=> dGDP + CMP (R02091). Catalysed by uridine kinase: l(2)k01209, Uck.
  Cytidine => CMP. dCTP + Cytidine <=> dCDP + CMP (R02371). Catalysed by uridine kinase: l(2)k01209, Uck.
  Cytidine => CMP. dUTP + Cytidine <=> dUDP + CMP (R02372). Catalysed by uridine kinase: l(2)k01209, Uck.
  P1,P4-Bis(5'-uridyl) tetraphosphate => UTP. P1,P4-Bis(5'-uridyl) tetraphosphate + H2O <=> UTP + UMP (R00969, EC 3.6.1.17). Catalysed by bis(5'-nucleosidyl)-tetraphosphatase: Datp (Dmel_CG31713).
  Pseudouridine => Pseudouridine 5'-phosphate. ATP + Pseudouridine <=> ADP + Pseudouridine 5'-phosphate (R03315, EC 2.7.1.83). Catalysed by pseudouridylate synthase / pseudouridine kinase: CG2794.

Compounds on the reference map, across all species
UDP; DNA; RNA; CMP; CTP; L-Glutamine; UTP; Urea; beta-Alanine; UMP; Uracil; CDP; 5-Phospho-alpha-D-ribose 1-diphosphate; Carbamoyl phosphate; Thymine; Thymidine; 3-Oxopropanoate; dCMP; Orotate; Uridine; (S)-Dihydroorotate; dTDP; dTMP; dUMP; Cytosine; Malonate; 5,6-Dihydrouracil; N-Carbamoyl-L-aspartate; dCTP; dTTP; dUTP; Cytidine; Deoxyuridine; 2-Deoxy-D-ribose 1-phosphate; dCDP; Barbiturate; Deoxycytidine; 3',5'-Cyclic CMP; 3-Hydroxypropanoate; Orotidine 5'-phosphate; Pseudouridine 5'-phosphate; (R)-3-Amino-2-methylpropanoate; dUDP; 3'-UMP; Carbamate; Pseudouridine; Methylmalonate; 2',3'-Cyclic CMP; 2',3'-Cyclic UMP; 5-Methylcytosine; 3-Ureidopropionate; 5-Hydroxymethyldeoxycytidylate; 5-Methylbarbiturate; 3'-CMP; P1,P4-Bis(5'-uridyl) tetraphosphate; 2'-Deoxy-5-hydroxymethylcytidine-5'-diphosphate; 2'-Deoxy-5-hydroxymethylcytidine-5'-triphosphate; 3-Oxo-3-ureidopropanoate; (Z)-3-Ureidoacrylate peracid; (Z)-3-Peroxyaminoacrylate; Aminoacrylate; Ureidoacrylate; 3-Oxo-3-ureidoisobutyrate; (R)-5,6-Dihydrothymine; (R)-3-Ureidoisobutyrate; 3',5'-Cyclic UMP

Modules complete in this genome
  Pyrimidine degradation, uracil => beta-alanine, thymine => 3-aminoisobutanoate (M00046)
  Pyrimidine ribonucleotide biosynthesis, UMP => UDP/UTP,CDP/CTP (M00052)
  Deoxyribonucleotide biosynthesis, ADP/GDP/CDP/UDP => dATP/dGTP/dCTP/dUTP (M00053)
  Pyrimidine deoxyribonucleotide biosynthesis, UDP => dTTP (M00938)

Related pathways
  Pentose phosphate pathway; Arginine biosynthesis; Alanine, aspartate and glutamate metabolism; Valine, leucine and isoleucine degradation; beta-Alanine metabolism
